A KEGG organism pathway
Organism: Acanthaster planci (crown-of-thorns starfish) (Eukaryotes > Animals > other Deuterostomes > Echinoderms)
Derived from the reference map by orthology, which does not show that the pathway is active here.

## Genes
  110987733: protein transport protein Sec61 subunit alpha-like 1 [K10956]
  110990817: protein transport protein Sec61 subunit beta-like [K09481]
  110979150: translocation protein SEC62-like [K12275]
  110984644: translocation protein SEC63 homolog [K09540]
  rpn1 (110984231): dolichyl-diphosphooligosaccharide--protein glycosyltransferase subunit 1-like [K12666]
  rpn2 (110978243): dolichyl-diphosphooligosaccharide--protein glycosyltransferase subunit 2-like [K12667]
  dad1 (110980048): dolichyl-diphosphooligosaccharide--protein glycosyltransferase subunit dad1-like [K12668]
  ddost (110979034): dolichyl-diphosphooligosaccharide--protein glycosyltransferase 48 kDa subunit-like [K12670]
  stt3b (110976016): dolichyl-diphosphooligosaccharide--protein glycosyltransferase subunit STT3B-like [K07151; EC 2.4.99.18]
  stt3a (110986189): dolichyl-diphosphooligosaccharide--protein glycosyltransferase subunit STT3A [K07151; EC 2.4.99.18]
  110989364: tumor suppressor candidate 3-like [K19478]
  ostc (110984877): oligosaccharyltransferase complex subunit ostc-A-like [K26501]
  krtcap2 (110982949): keratinocyte-associated protein 2-like [K28202]
  110981262: mannosyl-oligosaccharide glucosidase-like [K01228; EC 3.2.1.106]
  rrbp1 (110987098): ribosome-binding protein 1-like isoform X1 [K14000]
  sil1 (110979973): nucleotide exchange factor SIL1-like [K14001]
  110989341: hypoxia up-regulated protein 1-like [K09486]
  110981728: 78 kDa glucose-regulated protein-like [K09490; EC 5.6.1.10]
  hspa5 (110984800): 78 kDa glucose-regulated protein-like [K09490; EC 5.6.1.10]
  dnajb11 (110991037): dnaJ homolog subfamily [K09517]
  dnajc1 (110973558): dnaJ homolog subfamily [K09521]

## Compounds on the reference map, across all species
Calcium cation; (Glc)3 (GlcNAc)2 (Man)9 (Asn)1; (Glc)1 (GlcNAc)2 (Man)9 (Asn)1; (GlcNAc)2 (Man)9 (Asn)1; (GlcNAc)2 (Man)5 (Asn)1; (GlcNAc)2 (Man)8 (Asn)1

Name of this pathway: Protein processing in endoplasmic reticulum - Acanthaster planci (crown-of-thorns starfish)
KEGG pathway aplc04141
Class: Genetic Information Processing > Folding, sorting and degradation

The endoplasmic reticulum (ER) is a subcellular organelle where proteins are folded with the help of lumenal chaperones. Newly synthesized peptides enter the ER via the sec61 pore and are glycosylated. Correctly folded proteins are packaged into transport vesicles that shuttle them to the Golgi complex. Misfolded proteins are retained within the ER lumen in complex with molecular chaperones. Proteins that are terminally misfolded bind to BiP and are directed toward degradation through the proteasome in a process called ER-associated degradation (ERAD). Accumulation of misfolded proteins in the ER causes ER stress and activates a signaling pathway called the unfolded protein response (UPR). In certain severe situations, however, the protective mechanisms activated by the UPR are not sufficient to restore normal ER function and cells die by apoptosis.

## Related pathways
  N-Glycan biosynthesis; Proteasome; Protein export
